Organism: Daucus carota
Source: MapMan bin assignment (PLAZA 5.0)

Component RPA1 (3):
DCAR_011568, DCAR_011569, DCAR_023168

Component RPA2 (2):
DCAR_000664 DCAR_020125

MapMan bin: Cell cycle organisation > mitosis and meiosis > meiotic recombination > DNA strand exchange > RPA presynaptic filament assembly factor complex
Identifier: 13.3.5.4.4
Parent bin: Cell cycle organisation > mitosis and meiosis > meiotic recombination > DNA strand exchange
Child terms with annotated genes: Cell cycle organisation > mitosis and meiosis > meiotic recombination > DNA strand exchange > RPA presynaptic filament assembly factor complex > component RPA1 (3); Cell cycle organisation > mitosis and meiosis > meiotic recombination > DNA strand exchange > RPA presynaptic filament assembly factor complex > component RPA2 (2)
